EMBL GEMs Psychroflexus sediminis DSM 19803: Inorganic Ion Transport and Metabolism
Organism: Psychroflexus sediminis DSM 19803
32 reactions and 15 genes.
The model file names no subsystems; reactions are grouped by the subsystem or pathway that their identifiers have in BiGG, VMH, KEGG or MetaCyc, so a group may be only a fragment of its pathway.

1. Aerobactin reductase
   2 Aerobactin + Reduced riboflavin -> 2 Aerobactin minus Fe3 + 2 Fe2+ + 2 H+ + Riboflavin  (cytosol)

2. Aerobactin secretion (to periplasm)
   Aerobactin minus Fe3 [cytosol] + H+ [periplasm] -> H+ [cytosol] + Aerobactin minus Fe3 [periplasm]

3. Arsenate reductase, EC 1.20.4.1
   Arsenate + 2 Reduced glutathione -> Arsenite + Oxidized glutathione + H2O  (cytosol)
   Genes: WP_093369600.1

4. Calcium / sodium antiporter (1:1)
   Calcium [cytosol] + Sodium [periplasm] <-> Sodium [cytosol] + Calcium [periplasm]
   Genes: WP_093365894.1

5. Chloride transport out via proton antiport (2:1) (periplasm)
   H+ [cytosol] + 2 Chloride [periplasm] -> 2 Chloride [cytosol] + H+ [periplasm]

6. Cuprous Oxidase (Cu+1), EC 1.16.3
   4 Cu+ + 4 H+ + O2 -> 4 Cu2+ + 2 H2O  (periplasm)
   Genes: WP_093364806.1

7. Copper transport in via permease (no H+)
   Cu2+ [periplasm] -> Cu2+ [cytosol]
   Genes: WP_093366983.1 or WP_093368376.1

8. Iron (II) transport in via proton symport (periplasm)
   Fe2+ [periplasm] + H+ [periplasm] -> Fe2+ [cytosol] + H+ [cytosol]
   Genes: WP_093365900.1

9. Iron (+2) transport in via permease (no H+)
   Fe2+ [periplasm] -> Fe2+ [cytosol]
   Genes: WP_093366983.1 or WP_093368376.1

10. Fe-enterobactin transport via ABC system (periplasm), EC 3.6.3.34
   ATP [cytosol] + H2O [cytosol] + Fe-enterobactin [periplasm] -> ADP [cytosol] + Fe-enterobactin [cytosol] + H+ [cytosol] + Phosphate [cytosol]

11. Fe-enterobactin reduction (Fe(III)-unloading)
   2 Fe-enterobactin + Reduced riboflavin -> 2 Enterochelin + 2 Fe2+ + 2 H+ + Riboflavin  (cytosol)

12. Enterochelin transport (secretion periplasm)
   Enterochelin [periplasm] + H+ [periplasm] -> H+ [cytosol] + Enterochelin [extracellular space]

13. Ferroxidase, EC 1.16.3.1
   4 Fe2+ + 4 H+ + O2 -> 4 Fe3+ + 2 H2O  (periplasm)
   Genes: WP_093364806.1

14. Iron (III) transport via ABC system (periplasm to cytoplasm), EC 3.6.3.30
   ATP [cytosol] + H2O [cytosol] + Fe3+ [periplasm] -> ADP [cytosol] + Fe3+ [cytosol] + H+ [cytosol] + Phosphate [cytosol]
   Genes: WP_093368659.1 and WP_093368662.1 and WP_093368664.1

15. Magnesium (Mg+2) ABC transporter (ubtake, periplasm), EC 3.6.3.2
   ATP [cytosol] + H2O [cytosol] + Magnesium [periplasm] -> ADP [cytosol] + H+ [cytosol] + Magnesium [cytosol] + Phosphate [cytosol]
   Genes: WP_093366773.1

16. Ammonia reversible transport (periplasm)
   Ammonium [periplasm] <-> Ammonium [cytosol]
   Genes: none (spontaneous)

17. Nickle (Ni+2) transport out via proton antiport (periplasm)
   Nickel [cytosol] + H+ [periplasm] -> H+ [cytosol] + Nickel [periplasm]
   Genes: WP_093366232.1

18. O2 transport via diffusion (periplasm)
   O2 [periplasm] <-> O2 [cytosol]
   Genes: none (spontaneous)

19. Salmochelin S4 Fe III transport via ABC system periplasm
   ATP [cytosol] + H2O [cytosol] + Salmochelin-S4-Fe-III [periplasm] -> ADP [cytosol] + H+ [cytosol] + Phosphate [cytosol] + Salmochelin-S4-Fe-III [cytosol]

20. Salmochelin S4 Fe III reduction Fe III unloading
   Reduced riboflavin + 2 Salmochelin-S4-Fe-III -> 2 Fe2+ + 2 H+ + Riboflavin + 2 Salmochelin-S4  (cytosol)

21. Salmochelin S4 transport secretion periplasm
   H+ [periplasm] + Salmochelin-S4 [periplasm] -> H+ [cytosol] + Salmochelin-S4 [extracellular space]

22. Sulfate transport in via proton symport (periplasm to cytoplasm)
   H+ [periplasm] + Sulfate [periplasm] -> H+ [cytosol] + Sulfate [cytosol]

23. Cadmium (Cd+2) transport out via proton antiport (periplasm)
   Cadmium [cytosol] + H+ [periplasm] -> H+ [cytosol] + Cadmium [periplasm]
   Genes: WP_093366232.1

24. Cadmium (+2) transport in via permease (no H+)
   Cadmium [periplasm] -> Cadmium [cytosol]
   Genes: WP_093366983.1 or WP_093368376.1

25. Cobalt (Co+2) transport out via proton antiport (periplasm)
   Co2+ [cytosol] + H+ [periplasm] -> H+ [cytosol] + Co2+ [periplasm]
   Genes: WP_093366232.1

26. Cobalt transport in via permease (no H+)
   Co2+ [periplasm] -> Co2+ [cytosol]
   Genes: WP_093366983.1 or WP_093368376.1

27. Potassium transport in via proton symport (periplasm)
   H+ [periplasm] + Potassium [periplasm] -> H+ [cytosol] + Potassium [cytosol]
   Genes: WP_093366060.1 or WP_093368467.1 or (WP_093366060.1 and WP_093366166.1)

28. Potassium transport out via proton antiport (periplasm)
   Potassium [cytosol] + H+ [periplasm] -> H+ [cytosol] + Potassium [periplasm]
   Genes: WP_093366306.1

29. Manganese (Mn+2) transport out via proton antiport (periplasm)
   Mn2+ [cytosol] + H+ [periplasm] -> H+ [cytosol] + Mn2+ [periplasm]
   Genes: WP_093366232.1

30. Manganese transport in via permease (no H+)
   Mn2+ [periplasm] -> Mn2+ [cytosol]
   Genes: WP_093366983.1 or WP_093368376.1

31. Zinc (Zn+2) transport out via proton antiport (periplasm)
   Zinc [cytosol] + H+ [periplasm] -> H+ [cytosol] + Zinc [periplasm]
   Genes: WP_093366232.1

32. Zinc transport in via permease (no H+)
   Zinc [periplasm] -> Zinc [cytosol]
   Genes: WP_093366983.1 or WP_093368376.1